Pathway: Glycerolipid metabolism - Aedoeadaptatus ivorii
KEGG pathway piv00561
Organism: Aedoeadaptatus ivorii (Prokaryotes > Bacteria > other Bacillota > Aedoeadaptatus)
The steps and any description are KEGG's general ones. This genome's genes are matched to them by orthology.
Class: Metabolism > Lipid metabolism

## Reactions
- 1-Acyl-sn-glycerol 3-phosphate => Phosphatidate. Phosphatidate + CoA <=> 1-Acyl-sn-glycerol 3-phosphate + Acyl-CoA (R02241, EC 2.3.1.51). Catalysed by 1-acyl-sn-glycerol-3-phosphate acyltransferase: plsC (NCTC13079_00753).
- Acyl phosphate + sn-Glycerol 3-phosphate => 1-Acyl-sn-glycerol 3-phosphate. Acyl phosphate + sn-Glycerol 3-phosphate <=> 1-Acyl-sn-glycerol 3-phosphate + Orthophosphate (R12241, EC 2.3.1.275). Catalysed by acyl phosphate:glycerol-3-phosphate acyltransferase: plsY (NCTC13079_00714).
- 1,2-Diacyl-sn-glycerol => Phosphatidate. ATP + 1,2-Diacyl-sn-glycerol <=> ADP + Phosphatidate (R02240, EC 2.7.1.107). Catalysed by diacylglycerol kinase (ATP): dgkA (NCTC13079_00587); diacylglycerol kinase (ATP): dagK (NCTC13079_01408).
- Diglucosyldiacylglycerol => Glycerophosphoglycoglycerolipid. Phosphatidylglycerol + Diglucosyldiacylglycerol <=> 1,2-Diacyl-sn-glycerol + Glycerophosphoglycoglycerolipid (R05081, EC 2.7.8.20). Catalysed by lipoteichoic acid synthase: ltaS (NCTC13079_01222).
- 1,2-Diacyl-sn-glycerol => 1,2-Diacyl-3-alpha-D-glucosyl-sn-glycerol. UDP-glucose + 1,2-Diacyl-sn-glycerol <=> UDP + 1,2-Diacyl-3-alpha-D-glucosyl-sn-glycerol (R10850, EC 2.4.1.337). Catalysed by 1,2-diacylglycerol 3-alpha-glucosyltransferase: mgtA (NCTC13079_00132).
- 1,2-Diacyl-3-alpha-D-glucosyl-sn-glycerol => alpha-Kojibiosyldiacylglycerol. UDP-glucose + 1,2-Diacyl-3-alpha-D-glucosyl-sn-glycerol <=> UDP + alpha-Kojibiosyldiacylglycerol (R05164, EC 2.4.1.208). Catalysed by 1,2-diacylglycerol-3-alpha-glucose alpha-1,2-glucosyltransferase: mshA (NCTC13079_00527).
- alpha-Kojibiosyldiacylglycerol => Glycerophosphoglycoglycerolipid. Phosphatidylglycerol + alpha-Kojibiosyldiacylglycerol <=> 1,2-Diacyl-sn-glycerol + Glycerophosphoglycoglycerolipid (R10849, EC 2.7.8.20). Catalysed by lipoteichoic acid synthase: ltaS.
- D-Glyceraldehyde <=> D-Glycerate. D-Glyceraldehyde + NAD+ + H2O <=> D-Glycerate + NADH + H+ (R01752, EC 1.2.1.3). Catalysed by aldehyde dehydrogenase (NAD+): NCTC13079_00017.
- Acyl-[acyl-carrier protein] => Acyl phosphate. Acyl-[acyl-carrier protein] + Orthophosphate <=> Acyl phosphate + Acyl-carrier protein (R12240, EC 2.3.1.274). Catalysed by phosphate acyltransferase: plsX (NCTC13079_00879).
